5-phospho-alpha-D-ribose 1-diphosphate biosynthesis in Chlorobium limicola

Class: Metabolic intermediate biosynthesis. Proteins placed by automatic annotation (unreviewed entries).

Sub-pathway: 5-phospho-alpha-D-ribose 1-diphosphate from D-ribose 5-phosphate (route I)
Step 1 of 1: ribose-phosphate diphosphokinase (EC 2.7.6.1). Genes: prs (ASB62_07320, A0A117ML40)
  D-ribose 5-phosphate + ATP = 5-phospho-alpha-D-ribose 1-diphosphate + AMP + H(+) [RHEA:15609]
